Starch and sucrose metabolism in Microbulbifer thermotolerans DAU221
Subsystem of EMBL GEMs Microbulbifer thermotolerans DAU221, a genome-scale metabolic model of Microbulbifer thermotolerans DAU221. It holds 3 reactions and 3 genes.
The model file names no subsystems; reactions are grouped by the subsystem or pathway that their identifiers have in BiGG, VMH, KEGG or MetaCyc, so a group may be only a fragment of its pathway.

- H2O + Cellobiose => 2 D-Glucose in the cytosol. Beta-glucosidase (EC 3.2.1.74), encoded by WP_082817530.1.
- H2O + Maltose => 2 D-Glucose in the cytosol. Alpha glucosidase (EC 3.2.1.20), encoded by A3224_RS13130.
- Maltose + Phosphate => D-Glucose + Beta D Glucose 1 phosphate in the cytosol. Maltose phosphorylase (EC 2.4.1.8), encoded by A3224_RS09025.